UMP biosynthesis via salvage pathway in Venturia inaequalis

Class: Pyrimidine metabolism. Proteins placed by automatic annotation (unreviewed entries).

Other members. Genes: EG327_006910 (A0A8H3UK91)
